Organism: Asparagus officinalis
Source: MapMan bin assignment (PLAZA 5.0)

Genes assigned to this bin (3):
- evm.TU.AsparagusV1_Unassigned.362.V1.1
- evm.TU.AsparagusV1_04.463.V1.1
- evm.TU.AsparagusV1_03.1151.V1.1

MapMan bin: Phytohormone action > signalling peptides > NCRP (non-cysteine-rich-peptide) category > phytosulfokine activity > pythosulfokine peptide receptor (PSKR)
Identifier: 11.10.1.2.2
Parent bin: Phytohormone action > signalling peptides > NCRP (non-cysteine-rich-peptide) category > phytosulfokine activity
